MapMan bin: Coenzyme metabolism > thiamine pyrophosphate biosynthesis > hydroxymethylpyrimidine diphosphate biosynthesis > bifunctional hydroxymethylpyrimidine kinase and thiamine-phosphate diphosphorylase (Th1)
Species: Solanum lycopersicum
Database: MapMan bin assignment (PLAZA 5.0)
Identifier: 7.2.1.2
Parent bin: Coenzyme metabolism > thiamine pyrophosphate biosynthesis > hydroxymethylpyrimidine diphosphate biosynthesis

Genes assigned to this bin (1):
- LOC101249213 (thiamine biosynthetic bifunctional enzyme TH1, chloroplastic)
